Glycogen biosynthesis in Alkalibacterium thalassium

Class: Glycan biosynthesis. Proteins placed by automatic annotation (unreviewed entries).

Member: glucose-1-phosphate adenylyltransferase (EC 2.7.7.27). Genes: glgC (SAMN04488098_101237, A0A1G8Z3W4)
  alpha-D-glucose 1-phosphate + ATP + H(+) = ADP-alpha-D-glucose + diphosphate [RHEA:12120]
Member: starch synthase (EC 2.4.1.21). Genes: glgA (SAMN04488098_101235, A0A1G8Z3L1)
  [(1->4)-alpha-D-glucosyl](n) + ADP-alpha-D-glucose = [(1->4)-alpha-D-glucosyl](n+1) + ADP + H(+) [RHEA:18189]
Other members. Genes: glgB (SAMN04488098_101238, A0A1G8Z4G1)
